One subsystem of AGORA2 Salmonella enterica subsp enterica serovar Typhimurium ATCC 14028, a genome-scale metabolic model of Salmonella enterica subsp enterica serovar Typhimurium ATCC 14028, version 2.01: 3 reactions and 2 genes.

1. nitric oxide dioxygenase, EC 1.14.12.17
   NADH + 2 Nitric oxide + 2 O2 => H+ + NAD+ + 2 Nitrate  (cytosol)
   Genes: Salmonella_enterica_subsp_enterica_serovar_Typhimurium_ATCC_14028.fna.RAST.CDS.2752

2. nitric oxide dioxygenase, EC 1.14.12.17
   NADPH + 2 Nitric oxide + 2 O2 => H+ + NADP+ + 2 Nitrate  (cytosol)
   Genes: Salmonella_enterica_subsp_enterica_serovar_Typhimurium_ATCC_14028.fna.RAST.CDS.2752

3. Ureidoglycolate hydrolase, EC 3.5.3.19
   H2O + 2 H+ + (-)-Ureidoglycolate => CO2 + glyoxylate + 2 Ammonium  (cytosol)
   Genes: Salmonella_enterica_subsp_enterica_serovar_Typhimurium_ATCC_14028.fna.RAST.CDS.3564

Genes: Salmonella_enterica_subsp_enterica_serovar_Typhimurium_ATCC_14028.fna.RAST.CDS.2752, Salmonella_enterica_subsp_enterica_serovar_Typhimurium_ATCC_14028.fna.RAST.CDS.3564

Subsystem: Nitrogen metabolism